Organism: Marinomonas profundimaris. Proteins placed by automatic annotation (unreviewed entries).

Sub-pathway: FAD from FMN
Step 1 of 1: FAD synthase (EC 2.7.7.2); riboflavin kinase (EC 2.7.1.26). Genes: D104_06675 (W1S1K0)
  FMN + ATP + H(+) = FAD + diphosphate [RHEA:17237]
  riboflavin + ATP = FMN + ADP + H(+) [RHEA:14357]

Pathway: FAD biosynthesis (cofactor biosynthesis) in Marinomonas profundimaris.
